Valine, leucine, and isoleucine metabolism in Hyphomicrobium zavarzinii ATCC 27496 ZV 622
Subsystem of EMBL GEMs Hyphomicrobium zavarzinii ATCC 27496 ZV 622, a genome-scale metabolic model of Hyphomicrobium zavarzinii ATCC 27496 ZV 622. It holds 18 reactions and 14 genes.
The model file names no subsystems; reactions are grouped by the subsystem or pathway that their identifiers have in BiGG, VMH, KEGG or MetaCyc, so a group may be only a fragment of its pathway.

1. 3-hydroxyisobutyryl-CoA hydrolase (3HBCOAHL), EC 3.1.2.4
   H2O + (S)-3-Hydroxyisobutyryl-CoA -> CoA + H+ + 3-Hydroxy-2-methylpropanoate  (cytosol)
   Genes: WP_020086437.1

2. 3-hydroxyisobutyrate dehydrogenase (HIBDkt), EC 1.1.1.35
   NAD+ + 3-Hydroxy-2-methylpropanoate -> H+ + NADH + (S)-Methylmalonate semialdehyde  (cytosol)
   Genes: WP_020087789.1

3. Acetolactate synthase (ACLS), EC 2.2.1.6
   H+ + 2 Pyruvate -> (S)-2-Acetolactate + CO2  (cytosol)
   Genes: WP_020086190.1 and WP_020086192.1

4. Ketol-acid reductoisomerase (2,3-dihydroxy-3-methylbutanoate) (KARA1), EC 1.1.1.86
   (R)-2,3-Dihydroxy-3-methylbutanoate + NADP+ <-> (S)-2-Acetolactate + H+ + NADPH  (cytosol)
   Genes: WP_020086194.1

5. Acyl CoA dehydrogenase  isobutyryl CoA (ACOADH2), EC 1.3.99.2
   O2 + 2 Isobutyryl-CoA -> 2 H2O + 2 2-Methylprop-2-enoyl-CoA  (cytosol)
   Genes: WP_020084697.1

6. Dihydroxy-acid dehydratase (2,3-dihydroxy-3-methylbutanoate) (DHAD1), EC 4.2.1.9
   (R)-2,3-Dihydroxy-3-methylbutanoate -> 3-Methyl-2-oxobutanoate + H2O  (cytosol)
   Genes: WP_026867830.1

7. 2-isopropylmalate synthase (IPPS), EC 2.3.3.13
   3-Methyl-2-oxobutanoate + Acetyl-CoA + H2O -> 3-Carboxy-3-hydroxy-4-methylpentanoate + CoA + H+  (cytosol)
   Genes: WP_020086219.1 or WP_020086836.1

8. 2-isopropylmalate hydratase (IPPMIb), EC 4.2.1.33
   2-Isopropylmaleate + H2O <-> 3-Carboxy-3-hydroxy-4-methylpentanoate  (cytosol)
   Genes: WP_020084151.1 or (WP_020084151.1 and WP_020084155.1)

9. Valine transaminase (VALTA), EC 2.6.1.6
   2-Oxoglutarate + L-Valine <-> 3-Methyl-2-oxobutanoate + L-Glutamate  (cytosol)
   Genes: WP_020084735.1

10. Isoleucine transaminase (ILETA), EC 2.6.1.42
   2-Oxoglutarate + L-Isoleucine <-> (S)-3-Methyl-2-oxopentanoate + L-Glutamate  (cytosol)
   Genes: WP_020084735.1

11. Leucine transaminase (irreversible) (LEUTAi), EC 2.6.1.67
   4-Methyl-2-oxopentanoate + L-Glutamate -> 2-Oxoglutarate + L-Leucine  (cytosol)
   Genes: WP_020084735.1

12. 3-isopropylmalate dehydrogenase (IPMD), EC 1.1.1.85
   3-Carboxy-2-hydroxy-4-methylpentanoate + NAD+ -> 3-Carboxy-4-methyl-2-oxopentanoate + H+ + NADH  (cytosol)
   Genes: WP_020085843.1

13. 2-Oxo-4-methyl-3-carboxypentanoate decarboxylation (OMCDC), EC 1.1.1.85
   3-Carboxy-4-methyl-2-oxopentanoate + H+ -> 4-Methyl-2-oxopentanoate + CO2  (cytosol)
   Genes: none (spontaneous)

14. 3-isopropylmalate dehydratase (IPPMIa), EC 4.2.1.33
   3-Carboxy-2-hydroxy-4-methylpentanoate <-> 2-Isopropylmaleate + H2O  (cytosol)
   Genes: WP_020084151.1 or (WP_020084151.1 and WP_020084155.1)

15. L-threonine deaminase (THRD_L), EC 4.3.1.19
   L-Threonine -> 2-Oxobutanoate + Ammonium  (cytosol)
   Genes: WP_020087788.1

16. 2-aceto-2-hydroxybutanoate synthase (ACHBS), EC 2.2.1.6
   2-Oxobutanoate + H+ + Pyruvate -> (S)-2-Aceto-2-hydroxybutanoate + CO2  (cytosol)
   Genes: WP_020086190.1 and WP_020086192.1

17. Ketol-acid reductoisomerase (2-Acetolactate) (KARA2), EC 1.1.1.86
   (S)-2-Aceto-2-hydroxybutanoate + H+ + NADPH <-> (R)-2,3-Dihydroxy-3-methylpentanoate + NADP+  (cytosol)
   Genes: WP_020086194.1

18. Dihydroxy-acid dehydratase (2,3-dihydroxy-3-methylpentanoate) (DHAD2), EC 4.2.1.9
   (R)-2,3-Dihydroxy-3-methylpentanoate -> (S)-3-Methyl-2-oxopentanoate + H2O  (cytosol)
   Genes: WP_026867830.1